Organism: Pisum sativum
Source: MapMan bin assignment (PLAZA 5.0)

Component Mic60 (1):
Psat7g053360

Component Mic10 (1):
Psat1g003360

Component DGS1 (1):
Psat0s680g0080

MapMan bin: Lipid metabolism > glycerolipid biosynthesis > phosphatidylethanolamine > mitochondrial phosphatidylserine decarboxylation pathway > membrane juxtaposition-dependent route > MICOS complex
Identifier: 5.2.4.3.2.1
Parent bin: Lipid metabolism > glycerolipid biosynthesis > phosphatidylethanolamine > mitochondrial phosphatidylserine decarboxylation pathway > membrane juxtaposition-dependent route
Child terms with annotated genes: Lipid metabolism > glycerolipid biosynthesis > phosphatidylethanolamine > mitochondrial phosphatidylserine decarboxylation pathway > membrane juxtaposition-dependent route > MICOS complex > component Mic60 (1); Lipid metabolism > glycerolipid biosynthesis > phosphatidylethanolamine > mitochondrial phosphatidylserine decarboxylation pathway > membrane juxtaposition-dependent route > MICOS complex > component Mic10 (1); Lipid metabolism > glycerolipid biosynthesis > phosphatidylethanolamine > mitochondrial phosphatidylserine decarboxylation pathway > membrane juxtaposition-dependent route > MICOS complex > component DGS1 (1)
